# RNA biosynthesis > RNA polymerase II-dependent transcription > transcription initiation > SNAP snRNA transcription factor complex

Organism: Quercus lobata
Source: MapMan bin assignment (PLAZA 5.0)

RNA biosynthesis > RNA polymerase II-dependent transcription > transcription initiation > SNAP snRNA transcription factor complex > component SNAPC1 (1):
LOC115977107

RNA biosynthesis > RNA polymerase II-dependent transcription > transcription initiation > SNAP snRNA transcription factor complex > component SNAPC3/SRD2 (1):
SRD2

RNA biosynthesis > RNA polymerase II-dependent transcription > transcription initiation > SNAP snRNA transcription factor complex > component SNAPC4 (1):
- MYB4R1 (myb domain protein 4r1)

Identifier: 15.3.3.7
Parent bin: RNA biosynthesis > RNA polymerase II-dependent transcription > transcription initiation
Child terms with annotated genes: RNA biosynthesis > RNA polymerase II-dependent transcription > transcription initiation > SNAP snRNA transcription factor complex > component SNAPC1 (1); RNA biosynthesis > RNA polymerase II-dependent transcription > transcription initiation > SNAP snRNA transcription factor complex > component SNAPC3/SRD2 (1); RNA biosynthesis > RNA polymerase II-dependent transcription > transcription initiation > SNAP snRNA transcription factor complex > component SNAPC4 (1)
